A KEGG organism pathway
Organism: Metapseudomonas lalkuanensis (Prokaryotes > Bacteria > other Gammaproteobacteria > Metapseudomonas)
Projected from a reference pathway through KEGG orthologs, so not all of it need apply to this organism.

[Reaction sequence 1 (genes listed for only part of it)]
Step 1: Triacylglycerol => 1,2-Diacyl-sn-glycerol. Triacylglycerol + H2O <=> 1,2-Diacyl-sn-glycerol + Fatty acid (R02250, EC 3.1.1.3). Catalysed by triacylglycerol lipase: FXN65_14855, FXN65_16665.
Step 2: 1,2-Diacyl-sn-glycerol => 1-Acylglycerol. 1,2-Diacyl-sn-glycerol + H2O <=> 1-Acylglycerol + Fatty acid (R02687, EC 3.1.1.3). Catalysed by triacylglycerol lipase: FXN65_14855, FXN65_16665.
Step 3: 1-Acylglycerol => Glycerol. Reaction R01351. No gene is listed for this step.

[Further reactions]
sn-Glycerol 3-phosphate => 1-Acyl-sn-glycerol 3-phosphate. sn-Glycerol 3-phosphate + Acyl-CoA <=> 1-Acyl-sn-glycerol 3-phosphate + CoA (R00851, EC 2.3.1.15). Catalysed by glycerol-3-phosphate O-acyltransferase: plsB (FXN65_22045).
1-Acyl-sn-glycerol 3-phosphate => Phosphatidate. Phosphatidate + CoA <=> 1-Acyl-sn-glycerol 3-phosphate + Acyl-CoA (R02241, EC 2.3.1.51). Catalysed by 1-acyl-sn-glycerol-3-phosphate acyltransferase: FXN65_00035, FXN65_19470.
Glycerol => sn-Glycerol 3-phosphate. ATP + Glycerol <=> ADP + sn-Glycerol 3-phosphate (R00847, EC 2.7.1.30). Catalysed by glycerol kinase: glpK (FXN65_20935).
Acyl phosphate + sn-Glycerol 3-phosphate => 1-Acyl-sn-glycerol 3-phosphate. Acyl phosphate + sn-Glycerol 3-phosphate <=> 1-Acyl-sn-glycerol 3-phosphate + Orthophosphate (R12241, EC 2.3.1.275). Catalysed by acyl phosphate:glycerol-3-phosphate acyltransferase: plsY (FXN65_02550).
1,2-Diacyl-sn-glycerol => Phosphatidate. ATP + 1,2-Diacyl-sn-glycerol <=> ADP + Phosphatidate (R02240, EC 2.7.1.107). Catalysed by diacylglycerol kinase (ATP): FXN65_21735.
1,2-Diacyl-sn-glycerol => 1,2-Diacyl-3-alpha-D-glucosyl-sn-glycerol. UDP-glucose + 1,2-Diacyl-sn-glycerol <=> UDP + 1,2-Diacyl-3-alpha-D-glucosyl-sn-glycerol (R10850, EC 2.4.1.337). Catalysed by 1,2-diacylglycerol 3-alpha-glucosyltransferase/glucuronosyltransferase: FXN65_08670.
D-Glyceraldehyde <=> D-Glycerate. D-Glyceraldehyde + NAD+ + H2O <=> D-Glycerate + NADH + H+ (R01752, EC 1.2.1.3). Catalysed by aldehyde dehydrogenase (NAD+): FXN65_15160, FXN65_15935, FXN65_20385.
D-Glycerate => 2-Phospho-D-glycerate. D-Glycerate + ATP <=> 2-Phospho-D-glycerate + ADP (R08572, EC 2.7.1.165). Catalysed by glycerate 2-kinase: FXN65_19135.
Glycerol <=> D-Glyceraldehyde. Glycerol + NADP+ <=> D-Glyceraldehyde + NADPH + H+ (R01041, EC 1.1.1.2). Catalysed by alcohol dehydrogenase (NADP+): FXN65_13050.
Acyl-[acyl-carrier protein] => Acyl phosphate. Acyl-[acyl-carrier protein] + Orthophosphate <=> Acyl phosphate + Acyl-carrier protein (R12240, EC 2.3.1.274). Catalysed by phosphate acyltransferase: plsX (FXN65_18625).

Name of this pathway: Glycerolipid metabolism - Metapseudomonas lalkuanensis
KEGG pathway plal00561
Class: Metabolism > Lipid metabolism
